Mannheimia haemolytica 39382

Carbohydrate-active enzymes of this genome, by CAZy family (locus or protein name [GenBank protein]).
Taxonomy ID: 75985
Lineage: cellular organisms; Bacteria; Pseudomonadati; Pseudomonadota; Gammaproteobacteria; Pasteurellales; Pasteurellaceae; Mannheimia
Glycoside Hydrolases (GH) in 22 proteins; GlycosylTransferases (GT) in 35 proteins; Carbohydrate Esterases (CE) in 2 proteins; Carbohydrate-Binding Modules (CBM) in 6 proteins

GH3 (1): BG551_03765 [QEC36000.1]
GH13 (1): BG551_09100 (MalS) [QEC36975.1]
GH19 (2): BG551_07085 [QEC36609.1]; BG551_09440 [QEC37037.1]
GH23 (3): BG551_00675 [QEC35448.1]; BG551_10955 [QEC37307.1]; BG551_06290 [QEC36459.1]
GH24 (1): BG551_06725 [QEC36541.1]
GH29 (1): BG551_01125 [QEC35524.1]
GH32 (1): BG551_01845 [QEC35653.1]
GH33 (1): BG551_05545 [QEC36323.1]
GH58 (3): BG551_06925 [QEC36578.1]; BG551_06665 [QEC36529.1]; BG551_03695 [QEC35989.1]
GH77 (2): BG551_02950 [QEC35846.1]; BG551_09115 [QEC36978.1]
GH102 (1): BG551_05090 [QEC36242.1]
GH103 (1): BG551_06250 [QEC36452.1]
GH108 (1): BG551_03555 [QEC35961.1]
GHnc (1): BG551_11675 [QEC37435.1]
GT2 (4): BG551_08475 [QEC36861.1]; BG551_05055 [QEC36236.1]; BG551_11715 [QEC37442.1]; BG551_08480 [QEC36862.1]
GT5 (1): BG551_04785 [QEC37675.1]
GT8 (1): BG551_01410 [QEC35575.1]
GT9 (5): BG551_10660 [QEC37257.1]; BG551_04070 [QEC36059.1]; BG551_05060 [QEC36237.1]; BG551_08885 [QEC36936.1]; BG551_10655 [QEC37256.1]
GT19 (1): BG551_12740 [QEC37608.1]
GT25 (2): BG551_08490 [QEC36864.1]; BG551_03880 [QEC36023.1]
GT26 (1): BG551_11760 [QEC37443.1]
GT28 (1): BG551_10040 [QEC37140.1]
GT30 (1): BG551_08315 [QEC36830.1]
GT32 (1): BG551_01200 [QEC35539.1]
GT35 (2): BG551_04790 [QEC36190.1]; BG551_09110 [QEC36977.1]
GT38 (1): BG551_12875 [QEC37629.1]
GT41 (1): BG551_11880 [QEC37465.1]
GT51 (3): BG551_07290 [QEC36644.1]; BG551_08745 [QEC36910.1]; BG551_09945 [QEC37127.1]
GT52 (1): BG551_08495 [QEC36865.1]
GT56 (1): BG551_11770 [QEC37445.1]
GT107+GT107 (1): BG551_12860 [QEC37626.1]
GT119 (2): BG551_12450 [QEC37565.1]; BG551_10045 [QEC37141.1]
GT120 (1): BG551_11765 [QEC37444.1]
GT121 (1): BG551_01925 (fragment) [QEC35667.1]
GT129 (1): BG551_08485 [QEC36863.1]
GTnc (2): BG551_04065 [QEC36058.1]; BG551_01900 (fragment) [QEC35664.1]
CE9 (1): BG551_02185 [QEC35719.1]
CE11 (1): BG551_10010 [QEC37134.1]
CBM48+GH13 (2): BG551_04770 [QEC36187.1]; BG551_04775 [QEC36188.1]
CBM50 (4): BG551_10555 [QEC37236.1]; BG551_08295 [QEC36826.1]; BG551_10925 [QEC37304.1]; BG551_10545 [QEC37234.1]